L-glutamate biosynthesis via GLT pathway in Aspergillus bombycis

Class: Amino-acid biosynthesis. Proteins placed by automatic annotation (unreviewed entries).

Sub-pathway: L-glutamate from 2-oxoglutarate and L-glutamine (NAD(+) route)
Step 1 of 1: glutamate synthase (NADH) (EC 1.4.1.14). Genes: ABOM_009400 (A0A1F7ZRC4)
  2 L-glutamate + NAD(+) = L-glutamine + 2-oxoglutarate + NADH + H(+) [RHEA:13753]
